A KEGG organism pathway
Organism: Vibrio rotiferianus (Prokaryotes > Bacteria > other Gammaproteobacteria > Vibrio)
Derived from the reference map by orthology, which does not show that the pathway is active here.

Interactions and regulation (reference wiring, genes placed by orthology):
- Orthophosphate is linked to the complex of BSZ04_02350 [pstB]/BSZ04_20595 [pstB] + BSZ04_02355 [pstA]/BSZ04_20600 [pstA] + BSZ04_02360 [pstC]/BSZ04_20605 [pstC] + BSZ04_01240 [pstS]/BSZ04_02365 [pstS]/BSZ04_20620 [pstS] (relation type not given).
- Tungstate is linked to the complex of BSZ04_15585 [tupC] + BSZ04_15590 [tupB] + BSZ04_15595 [tupA] (relation type not given).
- Nitrate/Nitrite/Cyanate is linked to the complex of BSZ04_07705 [nrtC] + BSZ04_07700 [nrtB] + BSZ04_07695 [nrtA] (relation type not given).
- 4-Amino-5-hydroxymethyl-2-methylpyrimidine/N-Formyl-4-amino-5-aminomethyl-2-methylpyrimidine is linked to the complex of BSZ04_05025 [thiZ] + BSZ04_05020 [thiX] + BSZ04_05015 [thiY] (relation type not given).
- L-Arginine is linked to the complex of BSZ04_01080 [artP] + BSZ04_01070 [artQ] + artM + BSZ04_01075 [artI] (relation type not given).
- Spermidine/Putrescine is linked to the complex of BSZ04_15730 [potA] + BSZ04_15725 [potB] + BSZ04_15720 [potC] + potD (relation type not given).
- Thiamine is linked to the complex of BSZ04_21675 [thiQ] + thiP + BSZ04_21685 [thiB] (relation type not given).
- Fe3+ is linked to the complex of BSZ04_02990 [afuC]/BSZ04_11050 [afuC] + BSZ04_02985 [afuB]/BSZ04_11045 [afuB] + BSZ04_03000 [afuA]/BSZ04_11040 [afuA] (relation type not given).
- Molybdate is linked to the complex of BSZ04_01280 [modF] + BSZ04_08315 [modC] + modB + BSZ04_08305 [modA] (relation type not given).
- L-Amino acid is linked to the complex of BSZ04_16005 [aapP] + BSZ04_16000 [aapM] + BSZ04_15995 [aapQ] + BSZ04_15990 [aapJ] (relation type not given).
- Lipoprotein is linked to the complex of BSZ04_18300 [lolD] + BSZ04_18295 [lolC_E_F]/BSZ04_18305 [lolC_E_F] (relation type not given).
- L-Arginine/L-Ornithine is linked to the complex of BSZ04_18210 [aotP] + BSZ04_18200 [aotQ] + BSZ04_18195 [aotM] + BSZ04_18205 [aotJ] (relation type not given).
- S-Methyl-L-cysteine is linked to the complex of BSZ04_23325 [yxeO] + BSZ04_23320 [yxeN] + BSZ04_23315 [yxeM] (relation type not given).
- Lipopolysaccharide is linked to the complex of BSZ04_10045 [lptB] + BSZ04_10180 [lptG] + BSZ04_10175 [lptF] (relation type not given).
- Heme is linked to the complex of BSZ04_12405 [ccmA] + BSZ04_12410 [ccmB] + BSZ04_12415 [ccmC] (relation type not given).
- Maltose/Maltodextrin is linked to the complex of BSZ04_06780 [malK]/BSZ04_04510 [msmX] + malG + BSZ04_06795 [malF] + BSZ04_06790 [malE] (relation type not given).
- Betaine/Choline/L-Proline is linked to the complex of BSZ04_01500 [proV]/BSZ04_05775 [proV] + BSZ04_01505 [proW]/BSZ04_05780 [proW] + BSZ04_01510 [proX]/BSZ04_05785 [proX] (relation type not given).
- Galactose oligosaccharide/Cyclomaltodextrin/Maltodextrin is linked to BSZ04_06780 [malK]/BSZ04_04510 [msmX] (relation type not given).
- Melibiose/Raffinose/Isomaltotriose is linked to BSZ04_04510 [msmX] (relation type not given).
- Mannitol/D-Sorbitol is linked to BSZ04_06780 [malK]/BSZ04_04510 [msmX] (relation type not given).
- D-Methionine is linked to the complex of BSZ04_19975 [metN] + BSZ04_19980 [metI] + BSZ04_19985 [metQ] (relation type not given).
- Sucrose/Maltose/alpha,alpha-Trehalose is linked to BSZ04_04510 [msmX] (relation type not given).
- Oligopeptide is linked to the complex of BSZ04_05860 [oppF]/BSZ04_13025 [oppF] + BSZ04_13020 [oppD] + BSZ04_13015 [oppC] + oppB + BSZ04_13005 [oppA] (relation type not given).
- alpha,alpha-Trehalose/Maltose is linked to BSZ04_06780 [malK] (relation type not given).
- Cellobiose is linked to the complex of BSZ04_04510 [msmX] + BSZ04_04500 [cebG] + BSZ04_04495 [cebF] + BSZ04_04490 [cebE] (relation type not given).
- alpha-1,5-L-Arabinobiose/alpha-1,5-L-Arabinotriose/alpha-1,5-L-Arabinotetraose is linked to BSZ04_04510 [msmX] (relation type not given).
- Chitobiose is linked to BSZ04_04510 [msmX] (relation type not given).
- Fe(III)dicitrate is linked to the complex of fecB + BSZ04_03640 [fecC] + BSZ04_03630 [fecE] + fecD (relation type not given).
- Phospholipid is linked to the complex of BSZ04_10070 [mlaF] + BSZ04_10075 [mlaE] + BSZ04_10085 [mlaC] + BSZ04_10080 [mlaD] + BSZ04_10090 [mlaB] (relation type not given).
- Vitamin B12 is linked to the complex of BSZ04_14445 [btuD] + BSZ04_14440 [btuC] + BSZ04_21100 [btuF] (relation type not given).
- Fe(III)hydroxamate is linked to the complex of BSZ04_16830 [fhuD] + BSZ04_16825 [fhuB] + BSZ04_16835 [fhuC] (relation type not given).
- D-Glucose/D-Mannose is linked to BSZ04_04510 [msmX] (relation type not given).
- Zinc cation is linked to the complex of znuC/BSZ04_05205 [znuC] + BSZ04_05210 [znuB]/BSZ04_19140 [znuB] + BSZ04_05200 [znuA]/BSZ04_19130 [znuA] (relation type not given).
- AI-2/D-Ribose/D-Xylose is linked to the complex of BSZ04_00540 [rbsA] + BSZ04_00535 [rbsC] + BSZ04_00530 [rbsB] (relation type not given).
- Biotin is linked to BSZ04_02480 [ecfT] (relation type not given).

Genes:
- BSZ04_15595: tungsten ABC transporter substrate-binding protein [K05772]
- BSZ04_15590: ABC transporter permease [K05773]
- BSZ04_15585: ABC transporter ATP-binding protein [K06857; EC 7.3.2.6]
- BSZ04_07695: nitrate ABC transporter substrate-binding protein [K15576]
- BSZ04_07700: nitrate ABC transporter permease [K15577]
- BSZ04_07705: nitrate ABC transporter ATP-binding protein [K15578; EC 7.3.2.4]
- BSZ04_05015: ABC transporter ATP-binding protein [K15598]
- BSZ04_05020: ABC transporter permease [K15599]
- BSZ04_05025: hydrogenase expression protein [K15600]
- BSZ04_08305: molybdate ABC transporter substrate-binding protein [K02020]
- modB (BSZ04_08310): molybdate ABC transporter permease [K02018]
- BSZ04_08315: molybdenum ABC transporter ATP-binding protein [K02017; EC 7.3.2.5]
- BSZ04_01280: ABC transporter [K05776]
- BSZ04_03000: putative 2-aminoethylphosphonate ABC transporter substrate-binding protein [K02012]
- BSZ04_11040: iron ABC transporter substrate-binding protein [K02012]
- BSZ04_02985: phosphonate ABC transporter permease [K02011]
- BSZ04_11045: iron ABC transporter permease [K02011]
- BSZ04_02990: phosphonate ABC transporter ATP-binding protein [K02010; EC 7.2.2.7]
- BSZ04_11050: ABC transporter [K02010; EC 7.2.2.7]
- BSZ04_21685: thiamine ABC transporter substrate binding subunit [K02064]
- thiP (BSZ04_21680): thiamine/thiamine pyrophosphate ABC transporter permease ThiP [K02063]
- BSZ04_21675: thiamine ABC transporter, ATP-binding protein [K02062; EC 7.6.2.15]
- potD (BSZ04_15710): spermidine/putrescine ABC transporter substrate-binding protein PotD [K11069]
- potD (BSZ04_15715): spermidine/putrescine ABC transporter substrate-binding protein PotD [K11069]
- BSZ04_15720: spermidine/putrescine ABC transporter permease PotC [K11070]
- BSZ04_15725: spermidine/putrescine ABC transporter permease PotB [K11071]
- BSZ04_15730: putrescine/spermidine ABC transporter ATP-binding protein [K11072; EC 7.6.2.11]
- BSZ04_01510: glycine/betaine ABC transporter substrate-binding protein [K02002]
- BSZ04_05785: ABC transporter substrate-binding protein [K02002]
- BSZ04_01505: choline ABC transporter permease subunit [K02001]
- BSZ04_05780: ABC transporter permease [K02001]
- BSZ04_01500: choline ABC transporter ATP-binding protein [K02000; EC 7.6.2.9]
- BSZ04_05775: glycine betaine/L-proline ABC transporter ATP-binding protein [K02000; EC 7.6.2.9]
- BSZ04_06790: maltose ABC transporter substrate-binding protein MalE [K10108]
- BSZ04_06795: maltose ABC transporter permease MalF [K10109]
- malG (BSZ04_06800): maltose transporter permease [K10110]
- BSZ04_06780: ABC transporter ATP-binding protein [K10111; EC 7.5.2.-]
- BSZ04_04510: sn-glycerol-3-phosphate ABC transporter ATP-binding protein UgpC [K10112; EC 7.5.2.-]
- BSZ04_04490: sugar ABC transporter substrate-binding protein [K10240]
- BSZ04_04495: cytochrome C biogenesis protein [K10241]
- BSZ04_04500: sugar ABC transporter permease [K10242]
- BSZ04_10085: toluene tolerance protein [K07323]
- BSZ04_10080: outer membrane lipid asymmetry maintenance protein MlaD [K02067]
- BSZ04_10075: ABC transporter permease [K02066]
- BSZ04_10090: NTP-binding protein [K07122]
- BSZ04_10070: phospholipid ABC transporter ATP-binding protein MlaF [K02065]
- BSZ04_00530: D-ribose ABC transporter substrate-binding protein RbsB [K10439]
- BSZ04_00535: ribose ABC transporter permease [K10440]
- BSZ04_00540: ribose ABC transporter ATP-binding protein RbsA [K10441; EC 7.5.2.7]
- BSZ04_00545: D-ribose pyranase [K06726; EC 5.4.99.62]
- BSZ04_01240: phosphate ABC transporter substrate-binding protein [K02040]
- BSZ04_02365: phosphate ABC transporter substrate-binding protein [K02040]
- BSZ04_20620: phosphate ABC transporter substrate-binding protein [K02040]
- BSZ04_02360: phosphate ABC transporter permease subunit PstC [K02037]
- BSZ04_20605: phosphate ABC transporter permease [K02037]
- BSZ04_02355: phosphate ABC transporter, permease protein PstA [K02038]
- BSZ04_20600: phosphate ABC transporter, permease protein PstA [K02038]
- BSZ04_02350: phosphate ABC transporter ATP-binding protein [K02036; EC 7.3.2.1]
- BSZ04_20595: phosphate ABC transporter ATP-binding protein [K02036; EC 7.3.2.1]
- BSZ04_01075: arginine ABC transporter substrate-binding protein [K09997]
- artM (BSZ04_01065): arginine transporter permease subunit ArtM [K09998]
- BSZ04_01070: ABC transporter [K09999]
- BSZ04_01080: arginine ABC transporter ATP-binding protein ArtP [K10000; EC 7.4.2.1]
- BSZ04_15990: amino acid ABC transporter substrate-binding protein [K09969]
- BSZ04_15995: amino acid ABC transporter permease [K09970]
- BSZ04_16000: amino acid ABC transporter permease [K09971]
- BSZ04_16005: ABC transporter ATP-binding protein [K09972; EC 7.4.2.1]
- BSZ04_23315: amino acid ABC transporter substrate-binding protein [K16961]
- BSZ04_23320: ABC transporter permease [K16962]
- BSZ04_23325: amino acid ABC transporter ATP-binding protein [K16963]
- BSZ04_18205: nickel transporter [K10022]
- BSZ04_18195: amino acid ABC transporter permease [K10023]
- BSZ04_18200: ABC transporter [K10024]
- BSZ04_18210: histidine/lysine/arginine/ornithine ABC transporter ATP-binding protein [K10025; EC 7.4.2.1]
- BSZ04_19985: methionine ABC transporter substrate-binding protein MetQ [K02073]
- BSZ04_19980: methionine ABC transporter permease [K02072]
- BSZ04_19975: D-methionine ABC transporter, ATP-binding protein [K02071]
- BSZ04_13005: oligopeptide ABC transporter substrate-binding protein OppA [K15580]
- oppB (BSZ04_13010): oligopeptide transporter permease [K15581]
- BSZ04_13015: peptide ABC transporter permease [K15582]
- BSZ04_05860: microcin C ABC transporter ATP-binding protein [K10823]
- BSZ04_13020: oligopeptide ABC transporter ATP-binding protein OppD [K15583]
- BSZ04_13025: oligopeptide ABC transporter ATP-binding protein OppF [K10823]
- BSZ04_13690: ABC transporter substrate-binding protein [K19226]
- BSZ04_13685: peptide ABC transporter permease [K19227]
- BSZ04_13680: peptide ABC transporter permease [K19228]
- BSZ04_13675: peptide ABC transporter ATP-binding protein [K19229]
- BSZ04_13670: peptide ABC transporter ATP-binding protein [K19230]
- BSZ04_13350: ABC transporter substrate-binding protein [K13893]
- BSZ04_22490: ABC transporter substrate-binding protein [K13893]
- BSZ04_22500: hypothetical protein [K13894]
- BSZ04_22495: peptide ABC transporter permease [K13895]
- fecB (BSZ04_03645): iron-dicitrate transporter substrate-binding subunit [K23181]
- fecD (BSZ04_03635): iron-dicitrate transporter subunit FecD [K23182]
- BSZ04_03640: iron ABC transporter [K23183]
- BSZ04_03630: ferric citrate ABC transporter ATP-binding protein FecE [K23184; EC 7.2.2.18]
- BSZ04_16830: ABC transporter substrate-binding protein [K23227]
- BSZ04_16825: Fe3+-hydroxamate ABC transporter permease FhuB [K23228]
- BSZ04_16835: iron-hydroxamate transporter ATP-binding subunit [K10829; EC 7.2.2.16]
- BSZ04_21100: cobalamin-binding protein [K06858]
- BSZ04_14440: vitamin B12 ABC transporter permease BtuC [K06073]
- BSZ04_14445: vitamin B12 ABC transporter ATP-binding protein BtuD [K06074; EC 7.6.2.8]
- BSZ04_05200: ABC transporter substrate-binding protein [K09815]
- BSZ04_19130: zinc ABC transporter substrate-binding protein [K09815]
- BSZ04_05210: zinc ABC transporter permease [K09816]
- BSZ04_19140: hypothetical protein [K09816]
- BSZ04_05205: ABC transporter ATP-binding protein [K09817; EC 7.2.2.20]
- znuC (BSZ04_19135): zinc ABC transporter ATP-binding protein ZnuC [K09817; EC 7.2.2.20]
- BSZ04_02480: hypothetical protein [K16785]
- BSZ04_18295: lipoprotein transporter subunit LolE [K09808]
- BSZ04_18305: transporter [K09808]
- BSZ04_18300: lipoprotein releasing system, ATP-binding protein [K09810; EC 7.6.2.-]
- BSZ04_12420: heme exporter protein CcmD [K02196]
- BSZ04_12415: heme ABC transporter permease [K02195]
- BSZ04_12410: heme exporter protein CcmB [K02194]
- BSZ04_12405: heme ABC transporter ATP-binding protein CcmA [K02193; EC 7.6.2.5]
- BSZ04_10175: LPS export ABC transporter permease LptF [K07091]
- BSZ04_10180: lipopolysaccharide ABC transporter permease LptG [K11720]
- BSZ04_10045: LPS export ABC transporter ATP-binding protein [K06861; EC 7.5.2.5]
- BSZ04_24005: cell division protein FtsX [K09811]
- BSZ04_24000: cell division ATP-binding protein FtsE [K09812]
- BSZ04_18280: lipid ABC transporter permease/ATP-binding protein [K11085; EC 7.5.2.6]
- BSZ04_16805: multidrug ABC transporter permease/ATP-binding protein [K18889]
- BSZ04_16810: multidrug ABC transporter permease/ATP-binding protein [K18890]
- BSZ04_03940: multidrug ABC transporter ATP-binding protein [K18893]
- BSZ04_03975: ABC transporter [K12541]
- BSZ04_02285: protease [K12536]
- BSZ04_14085: cysteine/glutathione ABC transporter ATP-binding protein/permease CydC [K16012]
- BSZ04_14090: thiol reductant ABC exporter subunit CydD [K16013]

This pathway is ABC transporters - Vibrio rotiferianus.
KEGG pathway vro02010
Class: Environmental Information Processing > Membrane transport

The ATP-binding cassette (ABC) transporters form one of the largest known protein families, and are widespread in bacteria, archaea, and eukaryotes. They couple ATP hydrolysis to active transport of a wide variety of substrates such as ions, sugars, lipids, sterols, peptides, proteins, and drugs. The structure of a prokaryotic ABC transporter usually consists of three components; typically two integral membrane proteins each having six transmembrane segments, two peripheral proteins that bind and hydrolyze ATP, and a periplasmic (or lipoprotein) substrate-binding protein. Many of the genes for the three components form operons as in fact observed in many bacterial and archaeal genomes. On the other hand, in a typical eukaryotic ABC transporter, the membrane spanning protein and the ATP-binding protein are fused, forming a multi-domain protein with the membrane-spanning domain (MSD) and the nucleotide-binding domain (NBD).
